Organism: Cardamine hirsuta
Source: MapMan bin assignment (PLAZA 5.0)

Genes assigned to this bin (1):
- CARHR067570

MapMan bin: External stimuli response > temperature > heat response > cytosolic chaperone (Hsp101)
Identifier: 26.4.2.3
Parent bin: External stimuli response > temperature > heat response
